Pathway: Ferroptosis - Aphelocoma coerulescens (scrub jay)
KEGG pathway acoe04216
Organism: Aphelocoma coerulescens (scrub jay) (Eukaryotes > Animals > Birds > Passeriformes)
Genes are placed on KEGG's reference pathway by orthology. The organism may not use every step.
Only part of this genome's gene assignments is listed here.
Class: Cellular Processes > Cell growth and death

Ferroptosis is a regulated form of cell death and characterized by a production of reactive oxygen species (ROS) from accumulated iron and lipid peroxidation. It can be induced by experimental compounds (e.g.,erastin, RSL3) or clinical drugs(e.g., sulfasalazine, sorafenib) in cancer cell and certain normal cells. It is involved in multiple physiological and pathological processes, such as cancer cell death, neurodegenerative disease, tissue damage and acute renal failure.

## Interactions and regulation (reference wiring, genes placed by orthology)
* RSL3 inhibits GPX4.
* Fe3+ binds TF.
* TF binds TFRC.
* TFRC binds TF.
* VDAC2/VDAC3 indirectly activates Hydroxyl radical/Hydrogen peroxide.
* CYBB indirectly activates Hydroxyl radical/Hydrogen peroxide.
* Fe3+ binds FTH1/138101489 [FTH1].
* NCOA4 binds FTH1/138101489 [FTH1].

## Genes
* HMOX1 (138104110): heme oxygenase 1 [K00510; EC 1.14.14.18]
* 138101489: ferritin heavy chain [K00522; EC 1.16.3.1]
* FTH1 (138111130): ferritin heavy chain [K00522; EC 1.16.3.1]
* SAT1 (138098424): diamine N-acetyltransferase [K00657; EC 2.3.1.57]
* ACSL1 (138109785): long-chain-fatty-acid---CoA ligase [K01897; EC 6.2.1.3]
* ACSL4 (138110469): long-chain-fatty-acid---CoA ligase [K01897; EC 6.2.1.3]
* ACSL5 (138112634): long-chain-fatty-acid---CoA ligase [K01897; EC 6.2.1.3]
* ACSL3 (138114490): long-chain-fatty-acid---CoA ligase [K01897; EC 6.2.1.3]
* ACSL6 (138118223): long-chain-fatty-acid---CoA ligase [K01897; EC 6.2.1.3]
* TP53 (138100819): tumor protein p53 [K04451]
* GPX4 (138099554): phospholipid-hydroperoxide glutathione peroxidase [K05361; EC 1.11.1.12]
* PRNP (138121771): prion protein [K05634]
* TFRC (138114734): transferrin receptor [K06503]
* ATG7 (138117862): ubiquitin-like modifier-activating enzyme ATG7 [K08337]
* ATG5 (138108421): autophagy-related protein 5 [K08339]
* NCOA4 (138112313): nuclear receptor coactivator 4 [K09289]
* STEAP3 (138113173): metalloreductase STEAP3 [K10142; EC 1.16.1.-]
* MAP1LC3C (138107242): microtubule-associated protein 1 light chain [K10435]
* MAP1LC3B (138117136): microtubule-associated protein 1 light chain [K10435]
* MAP1LC3A (138120826): microtubule-associated protein 1 light chain [K10435]
* GCLC (138108575): glutamate---cysteine ligase catalytic subunit [K11204; EC 6.3.2.2]
* GCLM (138113870): glutamate---cysteine ligase regulatory subunit [K11205]
* LPCAT3 (138111870): lysophospholipid acyltransferase 5 [K13515; EC 2.3.1.23, 2.3.1.-]
* CP (138114486): ceruloplasmin [K13624; EC 1.16.3.1]
* SLC40A1 (138113540): solute carrier family 40 (iron-regulated transporter), member 1 [K14685]
* SLC39A8 (138108995): solute carrier family 39 (zinc transporter), member 8 [K14714]
* TF (138114952): transferrin [K14736]
* VDAC2 (138112370): voltage-dependent anion channel protein 2 [K15040]
* VDAC3 (138121746): voltage-dependent anion channel protein 3 [K15041]
* 138100081: natural resistance-associated macrophage protein 2 [K21398]
* CYBB (138119024): NADPH oxidase 2 [K21421; EC 1.-.-.-]
* GSS (138121207): glutathione synthase [K21456; EC 6.3.2.3]
